Organism: Oceanicella actignis. Proteins placed by automatic annotation (unreviewed entries).

Sub-pathway: (R)-lactate from methylglyoxal
Step 2 of 2: hydroxyacylglutathione hydrolase (EC 3.1.2.6). Genes: gloB (SAMN05216200_106150, A0A1M7TH23)
  an S-(2-hydroxyacyl)glutathione + H2O = a 2-hydroxy carboxylate + glutathione + H(+) [RHEA:21864]

Pathway: methylglyoxal degradation (secondary metabolite metabolism) in Oceanicella actignis.
